AGORA2 Prevotella sp C561: Cell wall biosynthesis
Organism: Prevotella sp C561
29 reactions and 15 genes.
Reactions are grouped by the subsystem they have in other AGORA2 strains.

reaction | equation | compartment | EC | gene rule | PMID
glucosamine-1-phosphate N-acetyltransferase | Acetyl-CoA + D-Glucosamine 1-phosphate => N-Acetyl-D-glucosamine 1-phosphate + Coenzyme A + proton | cytoplasm | 2.3.1.157 | - | -
glutamine synthetase (uaaAgld) | ATP + Ammonium + Undecaprenyl-diphospho-N-acetylmuramoyl-(N-acetylglucosamine)-L-alanyl-D-glutamyl-L-lysyl-D-alanyl-D-alanine => ADP + proton + hydrogenphosphate + Undecaprenyl-diphospho-N-acetylmuramoyl-(N-acetylglucosamine)-L-alanyl-D-glutaminyl-L-lysyl-D-alanyl-D-alanine | cytoplasm | 6.3.1.2 | HMPREF0666_RS13545 | -
phosphoglucosamine mutase | D-Glucosamine 1-phosphate <=> D-Glucosamine 6-phosphate | cytoplasm | 5.4.2.10 | HMPREF0666_RS08730 | -
Stearoyl-glycerol-3-phosphate O-acyltransferase | Glycerol 3-phosphate + Stearoyl-CoA (n-C18:0CoA) => 1-octadecanoyl-sn-glycerol 3-phosphate + Coenzyme A | cytoplasm | - | - | -
DTDP-4-Dehydrorhamnose 3, 5-Epimerase | dTDP-4-dehydro-6-deoxy-alpha-D-glucose(2-) => dTDP-4-dehydro-6-deoxy-L-mannose(2-) | cytoplasm | 5.1.3.13 | HMPREF0666_RS02955 | -
myristoyl-lipoteichoic acid synthesis (n=24), linked, N-acetylglucosamine substituted | Myristoyllipoteichoic acid (n=24), linked, unsubstituted + 24 UDP-N-acetyl-alpha-D-glucosamine(2-) <=> 24 proton + Myristoyllipoteichoic acid (n=24), linked, N-acetyl-D-glucosamine + 24 UDP | cytoplasm | 2.7.8.- | HMPREF0666_RS01015 or HMPREF0666_RS07965 | -
palmitoyl-lipoteichoic acid synthesis (n=24), linked, N-acetylglucosamine substituted | Palmitoyllipoteichoic acid (n=24), linked, unsubstituted + 24 UDP-N-acetyl-alpha-D-glucosamine(2-) <=> 24 proton + Palmitoyllipoteichoic acid (n=24), linked, N-acetyl-D-glucosamine + 24 UDP | cytoplasm | 2.7.8.- | HMPREF0666_RS01015 or HMPREF0666_RS07965 | -
stearoyl-lipoteichoic acid synthesis (n=24), linked, N-acetylglucosamine substituted | Stearoyllipoteichoic acid (n=24), linked, unsubstituted + 24 UDP-N-acetyl-alpha-D-glucosamine(2-) <=> 24 proton + Stearoyllipoteichoic acid (n=24), linked, N-acetyl-D-glucosamine + 24 UDP | cytoplasm | 2.7.8.- | HMPREF0666_RS01015 or HMPREF0666_RS07965 | -
anteisopentadecanoyl-lipoteichoic acid synthesis (n=24), linked, N-acetylglucosamine substituted | Anteisopentadecanoyllipoteichoic acid (n=24), linked, unsubstituted + 24 UDP-N-acetyl-alpha-D-glucosamine(2-) <=> Anteisopentadecanoyllipoteichoic acid (n=24), linked, N-acetyl-D-glucosamine + 24 proton + 24 UDP | cytoplasm | 2.7.8.- | HMPREF0666_RS07965 or HMPREF0666_RS01015 | -
anteisoheptadecanoyl-lipoteichoic acid synthesis (n=24), linked, N-acetylglucosamine substituted | Anteisoheptadecanoyllipoteichoic acid (n=24), linked, unsubstituted + 24 UDP-N-acetyl-alpha-D-glucosamine(2-) <=> Anteisoheptadecanoyllipoteichoic acid (n=24), linked, N-acetyl-D-glucosamine + 24 proton + 24 UDP | cytoplasm | 2.7.8.- | HMPREF0666_RS07965 or HMPREF0666_RS01015 | -
isotetradecanoyl-lipoteichoic acid synthesis (n=24), linked, N-acetylglucosamine substituted | Isotetradecanoyllipoteichoic acid (n=24), linked, unsubstituted + 24 UDP-N-acetyl-alpha-D-glucosamine(2-) <=> 24 proton + Isotetradecanoyllipoteichoic acid (n=24), linked, N-acetyl-D-glucosamine + 24 UDP | cytoplasm | 2.7.8.- | HMPREF0666_RS07965 or HMPREF0666_RS01015 | -
isopentadecanoyl-lipoteichoic acid synthesis (n=24), linked, N-acetylglucosamine substituted | Isopentadecanoyllipoteichoic acid (n=24), linked, unsubstituted + 24 UDP-N-acetyl-alpha-D-glucosamine(2-) <=> 24 proton + Isopentadecanoyllipoteichoic acid (n=24), linked, N-acetyl-D-glucosamine + 24 UDP | cytoplasm | 2.7.8.- | HMPREF0666_RS01015 or HMPREF0666_RS07965 | -
isohexadecanoyl-lipoteichoic acid synthesis (n=24), linked, N-acetylglucosamine substituted | Isohexadecanoyllipoteichoic acid (n=24), linked, unsubstituted + 24 UDP-N-acetyl-alpha-D-glucosamine(2-) <=> 24 proton + Isohexadecanoyllipoteichoic acid (n=24), linked, N-acetyl-D-glucosamine + 24 UDP | cytoplasm | 2.7.8.- | HMPREF0666_RS07965 or HMPREF0666_RS01015 | -
isoheptadecanoyl-lipoteichoic acid synthesis (n=24), linked, N-acetylglucosamine substituted | Isoheptadecanoyllipoteichoic acid (n=24), linked, unsubstituted + 24 UDP-N-acetyl-alpha-D-glucosamine(2-) <=> 24 proton + Isoheptadecanoyllipoteichoic acid (n=24), linked, N-acetyl-D-glucosamine + 24 UDP | cytoplasm | 2.7.8.- | HMPREF0666_RS01015 or HMPREF0666_RS07965 | -
UDP-N-acetylenolpyruvoylglucosamine reductase | proton + Nicotinamide adenine dinucleotide phosphate - reduced + UDP-N-acetyl-3-O-(1-carboxyvinyl)-D-glucosamine => Nicotinamide adenine dinucleotide phosphate + UDP-N-acetylmuramate | cytoplasm | 1.1.1.158 | HMPREF0666_RS01380 | -
UDP-N-acetylmuramoyl-L-alanine synthetase | L-alanine + ATP + UDP-N-acetylmuramate => ADP + proton + hydrogenphosphate + UDP-N-acetylmuramoyl-L-alanine | cytoplasm | 6.3.2.8 | HMPREF0666_RS03255 | -
UDP-N-acetylmuramoyl-L-alanyl-D-glutamate synthetase | ATP + D-Glutamate + UDP-N-acetylmuramoyl-L-alanine => ADP + proton + hydrogenphosphate + UDP-N-acetylmuramoyl-L-alanyl-D-glutamate | cytoplasm | 6.3.2.9 | HMPREF0666_RS03240 | -
UDP-N-acetylmuramoyl-L-alanyl-D-glutamyl-meso-2,6-diaminopimelate synthetase | meso-2,6-Diaminoheptanedioate + ATP + UDP-N-acetylmuramoyl-L-alanyl-D-glutamate => ADP + proton + hydrogenphosphate + UDP-N-acetylmuramoyl-L-alanyl-D-gamma-glutamyl-meso-2,6-diaminopimelate | cytoplasm | 6.3.2.13 | HMPREF0666_RS03230 | -
UDP-N-acetylmuramoyl-L-alanyl-D-glutamyl-meso-2,6-diaminopimeloyl-D-alanyl-D-alanine synthetase | D-Alanyl-D-alanine + ATP + UDP-N-acetylmuramoyl-L-alanyl-D-gamma-glutamyl-meso-2,6-diaminopimelate => ADP + proton + hydrogenphosphate + UDP-N-acetylmuramoyl-L-alanyl-D-glutamyl-meso-2,6-diaminopimeloyl-D-alanyl-D-alanine | cytoplasm | 6.3.2.15 | - | -
phospho-N-acetylmuramoyl-pentapeptide-transferase (meso-2,6-diaminopimelate) | Undecaprenyl phosphate + UDP-N-acetylmuramoyl-L-alanyl-D-glutamyl-meso-2,6-diaminopimeloyl-D-alanyl-D-alanine => Undecaprenyl-diphospho-N-acetylmuramoyl-L-alanyl-D-glutamyl-meso-2,6-diaminopimeloyl-D-alanyl-D-alanine + UMP | cytoplasm | 2.7.8.13 | HMPREF0666_RS03235 | -
UDP-N-acetylglucosamine-N-acetylmuramyl-(pentapeptide)pyrophosphoryl-undecaprenol N-acetylglucosamine transferase | UDP-N-acetyl-alpha-D-glucosamine(2-) + Undecaprenyl-diphospho-N-acetylmuramoyl-L-alanyl-D-glutamyl-meso-2,6-diaminopimeloyl-D-alanyl-D-alanine => proton + Undecaprenyl-diphospho-N-acetylmuramoyl-(N-acetylglucosamine)-L-ala-D-glu-meso-2,6-diaminopimeloyl-D-ala-D-ala + UDP | cytoplasm | 2.4.1.227 | HMPREF0666_RS03250 | -
glutamine synthetase (uaagmda) | ATP + Ammonium + Undecaprenyl-diphospho-N-acetylmuramoyl-(N-acetylglucosamine)-L-ala-D-glu-meso-2,6-diaminopimeloyl-D-ala-D-ala => ADP + proton + hydrogenphosphate + Undecaprenyl-diphospho-N-acetylmuramoyl-(N-acetylglucosamine)-L-alanyl-D-glutaminyl-meso-2,6-diaminopimeloyl-D-alanyl-D-alanine | cytoplasm | 6.3.1.2 | HMPREF0666_RS13545 | -
Peptidoglycan subunit synthesis | Peptidoglycan polymer (n-1 subunits) + proton + Undecaprenyl-diphospho-N-acetylmuramoyl-(N-acetylglucosamine)-L-ala-D-glu-meso-2,6-diaminopimeloyl-D-ala-D-ala => Peptidoglycan polymer (n subunits) + Carbon dioxide + Undecaprenyl diphosphate | cytoplasm | - | HMPREF0666_RS04710 | -
undecaprenyl-diphosphatase | Water + Undecaprenyl diphosphate => proton + hydrogenphosphate + Undecaprenyl phosphate | cytoplasm | 3.6.1.27 | HMPREF0666_RS10365 | -
UDP-N-acetylglucosamine:undecaprenylphosphate N-acetylglucosamine -1-phosphate transferase | UDP-N-acetyl-alpha-D-glucosamine(2-) + Undecaprenyl phosphate => UMP + Undecaprenyl diphospho N-acetyl-glucosamine | cytoplasm | 2.7.8.33 | HMPREF0666_RS01015 or HMPREF0666_RS07965 | -
phospho-N-acetylmuramoyl-pentapeptide-transferase (gamma-glutamate) | UDP-N-acetylmuramoyl-L-alanyl-gamma-D-glutamyl-L-lysyl-D-alanyl-D-alanine + Undecaprenyl phosphate => Undecaprenyl-diphospho-N-acetylmuramoyl-L-alanyl-gamma-D-glutamyl-L-lysyl-D-alanyl-D-alanine + UMP | cytoplasm | 2.7.8.13 | HMPREF0666_RS03235 | -
UDP-N-acetylglucosamine-N-acetylmuramyl-(pentapeptide)pyrophosphoryl-undecaprenol N-acetylglucosamine transferase | Undecaprenyl-diphospho-N-acetylmuramoyl-L-alanyl-gamma-D-glutamyl-L-lysyl-D-alanyl-D-alanine + UDP-N-acetyl-alpha-D-glucosamine(2-) => proton + Undecaprenyl-diphospho-N-acetylmuramoyl-(N-acetylglucosamine)-L-alanyl-gamma-D-glutamyl-L-lysyl-D-alanyl-D-alanine + UDP | cytoplasm | 2.4.1.227 | HMPREF0666_RS03250 | -
glutamine synthetase (uaaGgla) | ATP + Ammonium + Undecaprenyl-diphospho-N-acetylmuramoyl-(N-acetylglucosamine)-L-alanyl-gamma-D-glutamyl-L-lysyl-D-alanyl-D-alanine => ADP + proton + hydrogenphosphate + Undecaprenyl-diphospho-N-acetylmuramoyl-(N-acetylglucosamine)-L-alanyl-D-isoglutaminyl-L-lysyl-D-alanyl-D-alanine | cytoplasm | 6.3.1.2 | HMPREF0666_RS13545 | -
Undecaprenyl diphosphate synthase | Farnesyl diphosphate + 8 Isopentenyl diphosphate => 8 Diphosphate + Undecaprenyl diphosphate | cytoplasm | 2.5.1.31 | HMPREF0666_RS11425 or HMPREF0666_RS14445 | -